One subsystem of Brevinema_sp__NWS_MAG_00002__testmultiplegenomes_RAST_fbamodel_SEED_model (TheMEMOLab/SalmonMicrobialGenomeAtlas_SMGA), a genome-scale metabolic model of Brevinema sp.: 5 reactions and 2 genes.
The model file names no subsystems; reactions are grouped by the subsystem or pathway that their identifiers have in BiGG, VMH, KEGG or MetaCyc, so a group may be only a fragment of its pathway.

1. Acetyl-CoA:L-glutamate N-acetyltransferase, EC 2.3.1.1
   Acetyl-CoA + L-Glutamate -> CoA + H+ + N-Acetyl-L-glutamate  (cytosol_0)
   Genes: Brevinema_sp._NWS_MAG_00002__testmultiplegenomes.RAST.CDS.966

2. N2-Acetyl-L-ornithine:L-glutamate N-acetyltransferase, EC 2.3.1.35
   L-Glutamate + N-Acetylornithine <-> Ornithine + N-Acetyl-L-glutamate  (cytosol_0)
   Genes: Brevinema_sp._NWS_MAG_00002__testmultiplegenomes.RAST.CDS.966

3. L-glutamate 5-semialdehyde dehydratase (spontaneous)
   L-Glutamate5-semialdehyde -> H2O + H+ + 1-Pyrroline-5-carboxylate  (cytosol_0)
   Genes: unknown gene

4. 4-Aminobutyraldehyde:NAD+ oxidoreductase, EC 1.2.1.3
   H2O + NADP + 4-Aminobutanal -> NADPH + 2 H+ + GABA  (cytosol_0)
   Genes: Brevinema_sp._NWS_MAG_00002__testmultiplegenomes.RAST.CDS.887

5. 4-aminobutanal:NAD+ 1-oxidoreductase, EC 1.2.1.-, 1.2.1.19, 1.2.1.3
   H2O + NAD + 4-Aminobutanal -> NADH + 2 H+ + GABA  (cytosol_0)
   Genes: Brevinema_sp._NWS_MAG_00002__testmultiplegenomes.RAST.CDS.887

Genes: Brevinema_sp._NWS_MAG_00002__testmultiplegenomes.RAST.CDS.966, Brevinema_sp._NWS_MAG_00002__testmultiplegenomes.RAST.CDS.887

Subsystem: Arginine and proline metabolism